Organism: Solitalea koreensis. Proteins placed by automatic annotation (unreviewed entries).

Sub-pathway: UDP-alpha-D-glucuronate from UDP-alpha-D-glucose
Step 1 of 1: UDP-glucose 6-dehydrogenase (EC 1.1.1.22). Genes: SAMN06265350_104311 (A0A521CUG6)
  UDP-alpha-D-glucose + 2 NAD(+) + H2O = UDP-alpha-D-glucuronate + 2 NADH + 3 H(+) [RHEA:23596]

Pathway: UDP-alpha-D-glucuronate biosynthesis (nucleotide-sugar biosynthesis) in Solitalea koreensis.
